3-deoxy-D-manno-octulosonate biosynthesis in Nitrococcus mobilis Nb-231

Class: Carbohydrate biosynthesis. Proteins placed by automatic annotation (unreviewed entries).

Sub-pathway: 3-deoxy-D-manno-octulosonate from D-ribulose 5-phosphate
Step 2 of 3: 3-deoxy-8-phosphooctulonate synthase (EC 2.5.1.55). Genes: kdsA (NB231_01379, A4BS41)
  D-arabinose 5-phosphate + phosphoenolpyruvate + H2O = 3-deoxy-alpha-D-manno-2-octulosonate-8-phosphate + phosphate [RHEA:14053]
